Organism: Tetracentron sinense. Proteins placed by automatic annotation (unreviewed entries).

Sub-pathway: AMP from adenine
Step 1 of 1: adenine phosphoribosyltransferase (EC 2.4.2.7). Genes: HHK36_028688 (A0A835D2U9)
  AMP + diphosphate = 5-phospho-alpha-D-ribose 1-diphosphate + adenine [RHEA:16609]

Sub-pathway: AMP from adenosine
Step 1 of 1: adenosine kinase (EC 2.7.1.20). Genes: HHK36_016633 (A0A835DC42), HHK36_011176 (A0A835DJN5)
  adenosine + ATP = AMP + ADP + H(+) [RHEA:20824]

Pathway: AMP biosynthesis via salvage pathway (purine metabolism) in Tetracentron sinense.
